Clusters of the STRING functional association network
Organism: Citrus x clementina
Each line gives the genes, then the name.

V4S2X3_9ROSI, V4S316_9ROSI, V4S8D4_9ROSI, V4SHR8_9ROSI, V4SIH7_9ROSI, V4SN25_9ROSI, V4SRA1_9ROSI, V4SRR1_9ROSI, V4T3W7_9ROSI, V4T870_9ROSI, V4TDC4_9ROSI, V4THA6_9ROSI, V4TKD5_9ROSI, V4TLB3_9ROSI, V4TUZ8_9ROSI, V4TV88_9ROSI, V4U017_9ROSI, V4U295_9ROSI, V4U3R8_9ROSI, V4U550_9ROSI, V4UAF5_9ROSI, V4UAP6_9ROSI, V4UJE2_9ROSI, V4V0W1_9ROSI, V4VDG2_9ROSI, V4VFF0_9ROSI, V4VI42_9ROSI, V4W077_9ROSI, V4W919_9ROSI, V4WED4_9ROSI -> Mixed, incl. 14-3-3 protein, conserved site, and Phosphatidylethanolamine-binding protein, eukaryotic
V4S2X3_9ROSI, V4S8D4_9ROSI, V4SHR8_9ROSI, V4SN25_9ROSI, V4SRA1_9ROSI, V4TDC4_9ROSI, V4TKD5_9ROSI, V4TUZ8_9ROSI, V4TV88_9ROSI, V4U017_9ROSI, V4U295_9ROSI, V4U3R8_9ROSI, V4U550_9ROSI, V4UAF5_9ROSI, V4UJE2_9ROSI, V4V0W1_9ROSI, V4VFF0_9ROSI, V4W077_9ROSI, V4W919_9ROSI, V4WED4_9ROSI -> Mixed, incl. 14-3-3 protein, conserved site, and Phosphatidylethanolamine-binding protein, eukaryotic
V4S2X3_9ROSI, V4S8D4_9ROSI, V4SHR8_9ROSI, V4SN25_9ROSI, V4SRA1_9ROSI, V4TV88_9ROSI, V4U295_9ROSI, V4U3R8_9ROSI, V4UJE2_9ROSI, V4VFF0_9ROSI, V4W919_9ROSI, V4WED4_9ROSI -> Mixed, incl. 14-3-3 protein, conserved site, and Phosphatidylethanolamine-binding protein, eukaryotic
V4SHR8_9ROSI, V4U295_9ROSI, V4U3R8_9ROSI, V4UJE2_9ROSI, V4W919_9ROSI, V4WED4_9ROSI -> 14-3-3 protein, conserved site, and Phosphatidylethanolamine-binding, conserved site
V4TDC4_9ROSI, V4TUZ8_9ROSI, V4U017_9ROSI, V4U550_9ROSI, V4UAF5_9ROSI -> S-receptor-like serine/threonine-protein kinase, and B-Box-type zinc finger
V4RJ07_9ROSI, V4RZX1_9ROSI, V4S5C7_9ROSI, V4S7F8_9ROSI, V4SHJ3_9ROSI, V4T240_9ROSI, V4T539_9ROSI, V4UCV6_9ROSI, V4UIB4_9ROSI, V4UVV8_9ROSI, V4W7L5_9ROSI, V4WC19_9ROSI -> Mixed, incl. tRNA synthetases class I (W and Y), and phenylalanyl-tRNA aminoacylation
V4S316_9ROSI, V4T870_9ROSI, V4THA6_9ROSI, V4TLB3_9ROSI, V4VI42_9ROSI -> Mixed, incl. Positive regulation of secondary metabolite biosynthetic process, and B-Box-type zinc finger
V4SVN1_9ROSI, V4SYN7_9ROSI, V4TBR7_9ROSI, V4TV19_9ROSI, V4U6S6_9ROSI, V4U9V5_9ROSI, V4UIJ0_9ROSI, V4UKC6_9ROSI, V4W8M0_9ROSI, V4WHX4_9ROSI -> Mixed, incl. Myb family transcription factor MPH1/MOF1, and MYB-CC type transfactor, LHEQLE motif
V4SYN7_9ROSI, V4U9V5_9ROSI, V4UIJ0_9ROSI, V4W8M0_9ROSI, V4WHX4_9ROSI -> Mixed, incl. Myb family transcription factor MPH1/MOF1, and Heat shock factor (HSF)-type, DNA-binding
V4RZX1_9ROSI, V4SHJ3_9ROSI, V4UCV6_9ROSI, V4UVV8_9ROSI, V4W7L5_9ROSI -> phenylalanyl-tRNA aminoacylation, and Tyrosine-tRNA ligase
V4RXX4_9ROSI, V4S1Z9_9ROSI, V4S3Y6_9ROSI, V4SBP5_9ROSI, V4SD72_9ROSI, V4SFI7_9ROSI, V4SGD7_9ROSI, V4SJX0_9ROSI, V4SKC1_9ROSI, V4SKZ4_9ROSI, V4SPK3_9ROSI, V4SPY6_9ROSI, V4ST90_9ROSI, V4T0K7_9ROSI, V4T0V7_9ROSI, V4T3X6_9ROSI, V4T5P3_9ROSI, V4TEK8_9ROSI, V4TLP6_9ROSI, V4TMI1_9ROSI, V4TPH1_9ROSI, V4U3X3_9ROSI, V4U6X8_9ROSI, V4U935_9ROSI, V4UBJ4_9ROSI, V4UC06_9ROSI, V4UE98_9ROSI, V4UM97_9ROSI, V4UMW3_9ROSI, V4UQU2_9ROSI, V4V345_9ROSI, V4VUW0_9ROSI -> Mixed, incl. Peptidyl-threonine dephosphorylation, and Regulation of NF-kappa B signaling
V4SBP5_9ROSI, V4SD72_9ROSI, V4SGD7_9ROSI, V4SJX0_9ROSI, V4SKC1_9ROSI, V4SKZ4_9ROSI, V4SPK3_9ROSI, V4SPY6_9ROSI, V4T3X6_9ROSI, V4TEK8_9ROSI, V4TLP6_9ROSI, V4TPH1_9ROSI, V4U3X3_9ROSI, V4UBJ4_9ROSI, V4UMW3_9ROSI, V4VUW0_9ROSI -> Mixed, incl. Sigma factor PP2C-like phosphatases, and Regulation of NF-kappa B signaling
V4SBP5_9ROSI, V4SKZ4_9ROSI, V4SPK3_9ROSI, V4T3X6_9ROSI, V4TEK8_9ROSI, V4TLP6_9ROSI, V4TPH1_9ROSI, V4U3X3_9ROSI, V4UBJ4_9ROSI, V4VUW0_9ROSI -> Mixed, incl. Regulation of NF-kappa B signaling, and Zinc-finger domain of monoamine-oxidase A repressor R1
V4SBP5_9ROSI, V4SKZ4_9ROSI, V4TEK8_9ROSI, V4UBJ4_9ROSI, V4VUW0_9ROSI -> Mixed, incl. Centromere complex assembly, and Regulation of NF-kappa B signaling
V4S3Y6_9ROSI, V4SFI7_9ROSI, V4ST90_9ROSI, V4T0K7_9ROSI, V4T0V7_9ROSI, V4T5P3_9ROSI, V4TMI1_9ROSI, V4U6X8_9ROSI, V4U935_9ROSI, V4UC06_9ROSI, V4UM97_9ROSI, V4UQU2_9ROSI, V4V345_9ROSI -> Peptidyl-threonine dephosphorylation, and Apoplast
V4S3Y6_9ROSI, V4T0V7_9ROSI, V4T5P3_9ROSI, V4TMI1_9ROSI, V4U6X8_9ROSI, V4U935_9ROSI -> Peptidyl-threonine dephosphorylation
V4SFI7_9ROSI, V4T0K7_9ROSI, V4UM97_9ROSI, V4UQU2_9ROSI, V4V345_9ROSI -> Apoplast
V4RSU1_9ROSI, V4S393_9ROSI, V4SCV7_9ROSI, V4SDK2_9ROSI, V4SG70_9ROSI, V4SWH5_9ROSI, V4TCE8_9ROSI, V4TIM0_9ROSI, V4TLC7_9ROSI, V4U1R7_9ROSI, V4U3U5_9ROSI, V4U479_9ROSI, V4UIQ6_9ROSI, V4UKU6_9ROSI, V4UQH5_9ROSI, V4UQQ2_9ROSI, V4USH2_9ROSI, V4VHH8_9ROSI, V4VX85_9ROSI, V4W538_9ROSI -> Mixed, incl. Peptidyl-threonine dephosphorylation, and Pepsin-like domain, plant
V4RSU1_9ROSI, V4SCV7_9ROSI, V4SDK2_9ROSI, V4SG70_9ROSI, V4SWH5_9ROSI, V4TCE8_9ROSI, V4TLC7_9ROSI, V4U479_9ROSI, V4UKU6_9ROSI, V4W538_9ROSI -> Mixed, incl. Tissue homeostasis, and Regulation of histone H3-K9 acetylation
V4SCV7_9ROSI, V4SG70_9ROSI, V4SWH5_9ROSI, V4TCE8_9ROSI, V4U479_9ROSI -> Mixed, incl. Regulation of histone H3-K9 acetylation, and Methyltransferase domain
V4S393_9ROSI, V4TIM0_9ROSI, V4U1R7_9ROSI, V4U3U5_9ROSI, V4UIQ6_9ROSI, V4UQH5_9ROSI, V4UQQ2_9ROSI, V4USH2_9ROSI, V4VHH8_9ROSI, V4VX85_9ROSI -> Mixed, incl. Serine/threonine phosphatases, family 2C, catalytic domain, and Multicellular organismal movement
V4S393_9ROSI, V4U1R7_9ROSI, V4U3U5_9ROSI, V4UIQ6_9ROSI, V4UQQ2_9ROSI -> Serine/threonine phosphatases, family 2C, catalytic domain, and Surfactant metabolism
V4S7A5_9ROSI, V4SU66_9ROSI, V4U8Y2_9ROSI, V4UGF1_9ROSI, V4UP43_9ROSI, V4UR04_9ROSI, V4UVT7_9ROSI, V4VI71_9ROSI -> Mixed, incl. Phagocytic vesicle, and Plant La-related protein, RNA recognition motif
V4S8Q4_9ROSI, V4SGV1_9ROSI, V4SRK1_9ROSI, V4SZK4_9ROSI, V4TLC4_9ROSI, V4TYR9_9ROSI, V4U021_9ROSI, V4U408_9ROSI, V4UF59_9ROSI, V4UKB7_9ROSI, V4W290_9ROSI, V4WBF5_9ROSI, V4WCK0_9ROSI -> Mixed, incl. Epidermal patterning factor proteins, and Transcription repressor KANADI
V4TYR9_9ROSI, V4U408_9ROSI, V4UF59_9ROSI, V4UKB7_9ROSI, V4W290_9ROSI -> Mixed, incl. Transcription repressor KANADI, and Transmembrane receptor protein tyrosine kinase activity
V4SGV1_9ROSI, V4SZK4_9ROSI, V4U021_9ROSI, V4WBF5_9ROSI, V4WCK0_9ROSI -> Epidermal patterning factor proteins, and DUF3741-associated sequence motif
V4SCS1_9ROSI, V4SU26_9ROSI, V4T8Z1_9ROSI, V4UCR9_9ROSI, V4V2G8_9ROSI -> Alternative oxidase, and NADPH dehydrogenase activity
V4RX35_9ROSI, V4S6X2_9ROSI, V4TXH3_9ROSI, V4TZ35_9ROSI, V4UA89_9ROSI, V4UEA9_9ROSI -> Mixed, incl. IQ domain-containing protein IQM, and Plant La-related protein, RNA recognition motif
V4RHT6_9ROSI, V4RSF6_9ROSI, V4RV97_9ROSI, V4RVA0_9ROSI, V4RZL1_9ROSI, V4RZZ6_9ROSI, V4S9D3_9ROSI, V4SFN4_9ROSI, V4SIN3_9ROSI, V4SJT5_9ROSI, V4SNM7_9ROSI, V4SXU5_9ROSI, V4T0M8_9ROSI, V4T591_9ROSI, V4TDA0_9ROSI, V4TE71_9ROSI, V4TMQ5_9ROSI, V4TSK6_9ROSI, V4TSW1_9ROSI, V4TYS9_9ROSI, V4TZE5_9ROSI, V4U057_9ROSI, V4U144_9ROSI, V4U2U8_9ROSI, V4U4C9_9ROSI, V4U5J4_9ROSI, V4U8K1_9ROSI, V4UB22_9ROSI, V4UC80_9ROSI, V4UL69_9ROSI, V4ULU0_9ROSI, V4UNH8_9ROSI, V4UX59_9ROSI, V4VBL8_9ROSI, V4VC22_9ROSI, V4W1F9_9ROSI, V4W4M3_9ROSI, V4W5H2_9ROSI, V4W8Q8_9ROSI, V4WAR8_9ROSI, V4WJC4_9ROSI -> Phosphoprotein, and Trypsin-like peptidase domain
V4RHT6_9ROSI, V4RSF6_9ROSI, V4RV97_9ROSI, V4RZL1_9ROSI, V4SFN4_9ROSI, V4SIN3_9ROSI, V4SJT5_9ROSI, V4SNM7_9ROSI, V4T591_9ROSI, V4TDA0_9ROSI, V4TMQ5_9ROSI, V4TSK6_9ROSI, V4TYS9_9ROSI, V4TZE5_9ROSI, V4U057_9ROSI, V4U144_9ROSI, V4U2U8_9ROSI, V4UB22_9ROSI, V4UL69_9ROSI, V4UNH8_9ROSI, V4VC22_9ROSI, V4W4M3_9ROSI, V4WAR8_9ROSI, V4WJC4_9ROSI -> Phosphoprotein, and HPT domain superfamily
V4RSF6_9ROSI, V4RZL1_9ROSI, V4SFN4_9ROSI, V4SJT5_9ROSI, V4TDA0_9ROSI, V4TSK6_9ROSI, V4U057_9ROSI, V4U144_9ROSI, V4UB22_9ROSI, V4UL69_9ROSI, V4UNH8_9ROSI, V4VC22_9ROSI, V4W4M3_9ROSI, V4WAR8_9ROSI, V4WJC4_9ROSI -> HPT domain superfamily, and CHASE domain
V4RSF6_9ROSI, V4RZL1_9ROSI, V4TDA0_9ROSI, V4U057_9ROSI, V4U144_9ROSI, V4UB22_9ROSI, V4UL69_9ROSI, V4VC22_9ROSI, V4W4M3_9ROSI, V4WAR8_9ROSI -> HPT domain superfamily, and CHASE domain
V4RZL1_9ROSI, V4TDA0_9ROSI, V4UB22_9ROSI, V4UL69_9ROSI, V4W4M3_9ROSI -> CHASE domain, and Hpt domain
V4SFN4_9ROSI, V4SJT5_9ROSI, V4TSK6_9ROSI, V4UNH8_9ROSI, V4WJC4_9ROSI -> Response regulator B-type, plant, and Hpt domain
V4SEN9_9ROSI, V4SUZ7_9ROSI, V4SXS1_9ROSI, V4TEB8_9ROSI, V4TEH4_9ROSI, V4TWH0_9ROSI, V4TYK7_9ROSI, V4U4U1_9ROSI -> threonyl-tRNA aminoacylation, and Valine-tRNA ligase
V4SIN3_9ROSI, V4SNM7_9ROSI, V4TMQ5_9ROSI, V4TYS9_9ROSI, V4TZE5_9ROSI, V4U2U8_9ROSI -> Osmosensor activity, and Phosphorelay response regulator activity
V4RVA0_9ROSI, V4RZZ6_9ROSI, V4S9D3_9ROSI, V4SXU5_9ROSI, V4T0M8_9ROSI, V4TE71_9ROSI, V4TSW1_9ROSI, V4U4C9_9ROSI, V4U5J4_9ROSI, V4U8K1_9ROSI, V4UC80_9ROSI, V4ULU0_9ROSI, V4UX59_9ROSI, V4VBL8_9ROSI, V4W1F9_9ROSI, V4W5H2_9ROSI, V4W8Q8_9ROSI -> Trypsin-like peptidase domain, and Long-chain-alcohol oxidase
V4S9D3_9ROSI, V4SXU5_9ROSI, V4T0M8_9ROSI, V4TSW1_9ROSI, V4U5J4_9ROSI, V4U8K1_9ROSI, V4UX59_9ROSI, V4VBL8_9ROSI, V4W1F9_9ROSI, V4W5H2_9ROSI, V4W8Q8_9ROSI -> Trypsin-like peptidase domain, and Long-chain-alcohol oxidase
V4SXU5_9ROSI, V4T0M8_9ROSI, V4U8K1_9ROSI, V4UX59_9ROSI, V4W8Q8_9ROSI -> Trypsin-like peptidase domain
V4RHD3_9ROSI, V4RHI9_9ROSI, V4SDU1_9ROSI, V4SJ19_9ROSI, V4SXS9_9ROSI, V4T1Y1_9ROSI, V4T334_9ROSI, V4T9I7_9ROSI, V4TDP9_9ROSI, V4TGZ7_9ROSI, V4TR80_9ROSI, V4TU64_9ROSI, V4TW46_9ROSI, V4U573_9ROSI, V4U994_9ROSI, V4UHK5_9ROSI, V4UP35_9ROSI, V4VR31_9ROSI, V4VWH2_9ROSI -> Mixed, incl. Alkene binding, and Ethylene insensitive 3
